A KEGG organism pathway
Organism: Nitratireductor kimnyeongensis (Prokaryotes > Bacteria > Alphaproteobacteria > Nitratireductor)
The steps and any description are KEGG's general ones. This genome's genes are matched to them by orthology.
Only part of this genome's gene assignments is listed here.

## Genes
- ligA (KW403_01765): DNA ligase (NAD+) [K01972; EC 6.5.1.2]
- dnaG (KW403_02350): DNA primase [K02316; EC 2.7.7.101]
- polA (KW403_07950): DNA polymerase I [K02335; EC 2.7.7.7]
- dnaE (KW403_00680): DNA polymerase III subunit alpha [K02337; EC 2.7.7.7]
- dnaN (KW403_09725): DNA polymerase III subunit beta [K02338; EC 2.7.7.7]
- dnaN (KW403_12135): DNA polymerase III subunit beta [K02338; EC 2.7.7.7]
- holA (KW403_08080): DNA polymerase III subunit delta [K02340; EC 2.7.7.7]
- dnaQ (KW403_08150): DNA polymerase III subunit epsilon [K02342; EC 2.7.7.7]
- rnhA (KW403_14195): ribonuclease HI [K03469; EC 3.1.26.4]

This pathway is DNA replication - Nitratireductor kimnyeongensis.
KEGG pathway nki03030
Class: Genetic Information Processing > Replication and repair

A complex network of interacting proteins and enzymes is required for DNA replication. Generally, DNA replication follows a multistep enzymatic pathway. At the DNA replication fork, a DNA helicase (DnaB or MCM complex) precedes the DNA synthetic machinery and unwinds the duplex parental DNA in cooperation with the SSB or RPA. On the leading strand, replication occurs continuously in a 5 to 3 direction, whereas on the lagging strand, DNA replication occurs discontinuously by synthesis and joining of short Okazaki fragments. In prokaryotes, the leading strand replication apparatus consists of a DNA polymerase (pol III core), a sliding clamp (beta), and a clamp loader (gamma delta complex). The DNA primase (DnaG) is needed to form RNA primers. Normally, during replication of the lagging-strand DNA template, an RNA primer is removed either by an RNase H or by the 5 to 3 exonuclease activity of DNA pol I, and the DNA ligase joins the Okazaki fragments. In eukaryotes, three DNA polymerases (alpha, delta, and epsilon) have been identified. DNA primase forms a permanent complex with DNA polymerase alpha. PCNA and RFC function as a clamp and a clamp loader. FEN 1 and RNase H1 remove the RNA from the Okazaki fragments and DNA ligase I joins the DNA.
